One subsystem of 2592068.3 (emmamglass/ProbioticsAndWomensHealth), a genome-scale metabolic model of Tsukamurella conjunctivitidis: 4 reactions and 4 genes.
The model file names no subsystems; reactions are grouped by the subsystem or pathway that their identifiers have in BiGG, VMH, KEGG or MetaCyc, so a group may be only a fragment of its pathway.
Identifiers like orm:HTY61_06380 are KEGG genes, often of other species, which seem to stand in for this genome's matching genes.

1. (R)-3-Hydroxytetradecanoly-[Acyl-Carrier-Protein]:Udp-N-Acetyl-Glucosamine 3-O-(3-Hydroxytetradecanoyl)Transferase, EC 2.3.1.129
   HMA + UDP-N-acetylglucosamine + H+ ⇌ UDP-3-O-(beta-hydroxymyristoyl)-N-acetylglucosamine + ACP  (cytosol)
   Genes: orm:HTY61_06380

2. LAUROYLACYLTRAN-RXN, EC 2.3.1.-, 2.3.1.241
   kdo2-lipid iva + Dodecanoyl-ACP ⇌ Lauroyl-KDO2-lipid IV(A) + ACP  (cytosol)
   Genes: gme:Gmet_1688

3. Udp-2,3-Bis(3-Hydroxytetradecanoyl)Glucosamine:2,3-Bis-(3-Hydroxytetradecanoyl)-Alpha-D-Glucosaminyl-1-Phosphate 2,3-Bis(3-Hydroxytetradecanoyl)-Glucosaminyltransferase, EC 2.4.1.182
   UDP-2,3-bis(3-hydroxytetradecanoyl)glucosamine + Lipid X ⇌ Lipid A disaccharide + UDP  (cytosol)
   Genes: bacc:BRDCF_p905

4. Lipid-A 4'-Kinase, EC 2.7.1.130
   Lipid A disaccharide + ATP ⇌ ADP + H+ + Lipid IV(A)  (cytosol)
   Genes: net:Neut_2110

Subsystem: Lipopolysaccharide biosynthesis